L-arginine biosynthesis in Leptospira wolbachii serovar Codice str. CDC

Class: Amino-acid biosynthesis. Proteins placed by automatic annotation (unreviewed entries).

Sub-pathway: N(2)-acetyl-L-ornithine from L-glutamate
Step 1 of 4: amino-acid N-acetyltransferase (EC 2.3.1.1); glutamate N-acetyltransferase (EC 2.3.1.35). Genes: argJ (LEP1GSC195_3559, R9A360)
  L-glutamate + acetyl-CoA = N-acetyl-L-glutamate + CoA + H(+) [RHEA:24292]
  N(2)-acetyl-L-ornithine + L-glutamate = N-acetyl-L-glutamate + L-ornithine [RHEA:15349]
Step 2 of 4: acetylglutamate kinase (EC 2.7.2.8). Genes: argB (LEP1GSC195_0805, R8ZYB2)
  N-acetyl-L-glutamate + ATP = N-acetyl-L-glutamyl 5-phosphate + ADP [RHEA:14629]
Step 3 of 4: N-acetyl-gamma-glutamyl-phosphate reductase (EC 1.2.1.38). Genes: argC (LEP1GSC195_1814, R9A3T8)
  N-acetyl-L-glutamate 5-semialdehyde + phosphate + NADP(+) = N-acetyl-L-glutamyl 5-phosphate + NADPH + H(+) [RHEA:21588]

Sub-pathway: carbamoyl phosphate from bicarbonate
Step 1 of 1: carbamoyl-phosphate synthase (glutamine-hydrolyzing) (EC 6.3.5.5); carbamoyl-phosphate synthase (ammonia) (EC 6.3.4.16). Genes: carB (LEP1GSC195_2038, R9A5I5)
  hydrogencarbonate + L-glutamine + 2 ATP + H2O = carbamoyl phosphate + L-glutamate + 2 ADP + phosphate + 2 H(+) [RHEA:18633]
  hydrogencarbonate + NH4(+) + 2 ATP = carbamoyl phosphate + 2 ADP + phosphate + 2 H(+) [RHEA:18029]

Sub-pathway: L-arginine from L-ornithine and carbamoyl phosphate
Step 2 of 3: argininosuccinate synthase (EC 6.3.4.5). Genes: argG (LEP1GSC195_3220, R9A415)
  L-citrulline + L-aspartate + ATP = 2-(N(omega)-L-arginino)succinate + AMP + diphosphate + H(+) [RHEA:10932]
Step 3 of 3: argininosuccinate lyase (EC 4.3.2.1). Genes: argH (LEP1GSC195_1657, R8ZYT4)
  2-(N(omega)-L-arginino)succinate = fumarate + L-arginine [RHEA:24020]
